# Chromatin organisation > nucleosome remodeling > ETL1 chromatin remodeling complex

Organism: Lolium perenne
Source: MapMan bin assignment (PLAZA 5.0)

Chromatin organisation > nucleosome remodeling > ETL1 chromatin remodeling complex > ATPase component Etl1 (1):
- V3.Lp_chr2_0G19348

Identifier: 12.4.6
Parent bin: Chromatin organisation > nucleosome remodeling
Child terms with annotated genes: Chromatin organisation > nucleosome remodeling > ETL1 chromatin remodeling complex > ATPase component Etl1 (1)
